Solute transport > primary active transport > V-type ATPase complex > membrane V0 subcomplex
Arabidopsis thaliana, MapMan bin assignment (PLAZA 5.0)

Identifier: 24.1.1.1
Parent bin: Solute transport > primary active transport > V-type ATPase complex
Child terms with annotated genes: Solute transport > primary active transport > V-type ATPase complex > membrane V0 subcomplex > subunit a (3); Solute transport > primary active transport > V-type ATPase complex > membrane V0 subcomplex > subunit c (7); Solute transport > primary active transport > V-type ATPase complex > membrane V0 subcomplex > subunit d (2); Solute transport > primary active transport > V-type ATPase complex > membrane V0 subcomplex > subunit e (2)

Solute transport > primary active transport > V-type ATPase complex > membrane V0 subcomplex > subunit a (3):
- VHA-A1 (vacuolar proton ATPase A1)
- VHA-A2 (vacuolar proton ATPase A2)
- VHA-A3 (vacuolar proton ATPase A3)

Solute transport > primary active transport > V-type ATPase complex > membrane V0 subcomplex > subunit c (7):
- AT2G16510 (ATPase, F0/V0 complex, subunit C protein)
- AT2G25610 (ATPase, F0/V0 complex, subunit C protein)
- AT4G32530 (ATPase, F0/V0 complex, subunit C protein)
- AVA-P1 (ATPase, F0/V0 complex, subunit C protein)
- AVA-P2 (ATPase, F0/V0 complex, subunit C protein)
- AVA-P4 (vacuolar H+-pumping ATPase 16 kDa proteolipid subunit 4)
- VHA-C3 (vacuolar-type H[+]-ATPase C3)

Solute transport > primary active transport > V-type ATPase complex > membrane V0 subcomplex > subunit d (2):
- AT3G28710 (ATPase, V0/A0 complex, subunit C/D)
- AT3G28715 (ATPase, V0/A0 complex, subunit C/D)

Solute transport > primary active transport > V-type ATPase complex > membrane V0 subcomplex > subunit e (2):
AT4G26710, AT5G55290
